S-adenosylmethioninamine biosynthesis in Acinonyx jubatus

Class: Amine and polyamine biosynthesis. Proteins placed by automatic annotation (unreviewed entries).

Sub-pathway: S-adenosylmethioninamine from S-adenosyl-L-methionine
Step 1 of 1: adenosylmethionine decarboxylase (EC 4.1.1.50). Genes: AMD1 (A0A6J1Z7Y4)
  S-adenosyl-L-methionine + H(+) = S-adenosyl 3-(methylsulfanyl)propylamine + CO2 [RHEA:15981]
